Fatty acid biosynthesis in Sulfitobacter noctilucicola

Class: Lipid metabolism. Proteins placed by automatic annotation (unreviewed entries).

Member: enoyl-[acyl-carrier-protein] reductase (NADH) (EC 1.3.1.9). Genes: GGR93_001325 (A0A7W6M704), GGR93_001842 (A0A7W6Q4D6)
  a 2,3-saturated acyl-[ACP] + NAD(+) = a (2E)-enoyl-[ACP] + NADH + H(+) [RHEA:10240]
Member: beta-ketoacyl-[acyl-carrier-protein] synthase III (EC 2.3.1.180). Genes: fabH (GGR93_001789, A0A7W6M807)
  malonyl-[ACP] + acetyl-CoA + H(+) = 3-oxobutanoyl-[ACP] + CO2 + CoA [RHEA:12080]
Member: 3-hydroxyacyl-[acyl-carrier-protein] dehydratase (EC 4.2.1.59). Genes: GGR93_001330 (A0A7W6M6Z0)
  a (3R)-hydroxyacyl-[ACP] = a (2E)-enoyl-[ACP] + H2O [RHEA:13097]
Member: 3-oxoacyl-[acyl-carrier-protein] reductase (EC 1.1.1.100). Genes: GGR93_003444 (A0A7W6MCN0)
  a (3R)-hydroxyacyl-[ACP] + NADP(+) = a 3-oxoacyl-[ACP] + NADPH + H(+) [RHEA:17397]
Member: beta-ketoacyl-[acyl-carrier-protein] synthase I (EC 2.3.1.41); beta-ketoacyl-[acyl-carrier-protein] synthase II (EC 2.3.1.179). Genes: GGR93_003448 (A0A7W6Q7A0)
  a fatty acyl-[ACP] + malonyl-[ACP] + H(+) = a 3-oxoacyl-[ACP] + holo-[ACP] + CO2 [RHEA:22836]
  (9Z)-hexadecenoyl-[ACP] + malonyl-[ACP] + H(+) = 3-oxo-(11Z)-octadecenoyl-[ACP] + holo-[ACP] + CO2 [RHEA:55040]
Other members. Genes: GGR93_002737 (A0A7W6M9J6), GGR93_003419 (A0A7W6MAS2), acpP (GGR93_003445, A0A7W6Q782)
